Target: 4933430I17Rik
Organism: Mus musculus (translated from human by orthology)
Evidence: text mining, prediction, high-throughput screens or automatic expansion of pathway diagrams; not curated as such by hand
Identifier: Q8BHW4

Text-mined or predicted regulation:
E2f4 (Transcription factor E2F4) regulates transcription of 4933430I17Rik [HTRIdb, PAZAR, DoRothEA confidence D; PMID 17531812]
Transcription factors without a cited paper, each regulates transcription of 4933430I17Rik: Cebpa, Ets1, Fos, Foxp1, Tfap2c [PAZAR, DoRothEA confidence D]; Max [ENCODE-proximal]